Organism: Beta vulgaris subsp. vulgaris
Source: MapMan bin assignment (MapMan store resource 534)

Genes assigned to this bin (1):
- alg63342.1

MapMan bin: Photosynthesis > photophosphorylation > chlororespiration > NADH dehydrogenase-like (NDH) complex > membrane subcomplex M > component NdhA
Identifier: 1.1.8.1.1.1
Parent bin: Photosynthesis > photophosphorylation > chlororespiration > NADH dehydrogenase-like (NDH) complex > membrane subcomplex M
